A KEGG organism pathway
Organism: Allomicrovenator marinus (Prokaryotes > Bacteria > Deltaproteobacteria > Allomicrovenator)
Projected from a reference pathway through KEGG orthologs, so not all of it need apply to this organism.

## Reactions
* O-1-Alk-1-enyl-2-acyl-sn-glycero-3-phosphoethanolamine => 1-Alkenyl-2-acylglycerol. O-1-Alk-1-enyl-2-acyl-sn-glycero-3-phosphoethanolamine + H2O <=> 1-Alkenyl-2-acylglycerol + Ethanolamine phosphate (R07381, EC 3.1.4.3). Catalysed by phospholipase C: FRD01_12325.
* O-1-Alk-1-enyl-2-acyl-sn-glycero-3-phosphoethanolamine => 2-Acyl-1-(1-alkenyl)-sn-glycero-3-phosphate. O-1-Alk-1-enyl-2-acyl-sn-glycero-3-phosphoethanolamine + H2O <=> 2-Acyl-1-(1-alkenyl)-sn-glycero-3-phosphate + Ethanolamine (R07385, EC 3.1.4.4). Catalysed by phospholipase D1/2: FRD01_04925.
* Acylglycerone phosphate => O-Alkylglycerone phosphate. Acylglycerone phosphate + Long-chain alcohol <=> O-Alkylglycerone phosphate + Long-chain acid anion (R04311, EC 2.5.1.26). Catalysed by alkyldihydroxyacetonephosphate synthase: FRD01_11230, FRD01_11235, FRD01_17650.

The pathway described above: Ether lipid metabolism - Allomicrovenator marinus
KEGG pathway bbae00565
Class: Metabolism > Lipid metabolism
